Glycerophospholipid metabolism in Spirosoma luteum DSM 19990
Subsystem of EMBL GEMs Spirosoma luteum DSM 19990, a genome-scale metabolic model of Spirosoma luteum DSM 19990. It holds 138 reactions and 21 genes.
The model file names no subsystems; reactions are grouped by the subsystem or pathway that their identifiers have in BiGG, VMH, KEGG or MetaCyc, so a group may be only a fragment of its pathway.

reaction | equation | compartment | EC | gene rule | PMID
ACPPAT120: Acyl-(acyl carrier protein):phosphate acyltransferase (C12:0) | Dodecanoyl-ACP (n-C12:0ACP) + H+ + Phosphate => Acyl carrier protein + Dodecanoly-phosphate (n-C12:0) | cytosol | - | WP_018618828.1 | -
APG3PAT120: Acyl-phosphate:glycerol-3-phosphate acyltransferase (C12:0) | Dodecanoly-phosphate (n-C12:0) + Glycerol 3-phosphate => 1-dodecanoyl-sn-glycerol 3-phosphate + H+ + Phosphate | cytosol | - | WP_018620231.1 | -
AGPAT120: 1-tetradecanoyl-sn-glycerol 3-phosphate O-acyltransferase (n-C12:0) | 1-dodecanoyl-sn-glycerol 3-phosphate + Dodecanoyl-ACP (n-C12:0ACP) => Acyl carrier protein + 1,2-didodecanoyl-sn-glycerol 3-phosphate | cytosol | 2.3.1.51 | WP_018618517.1 or WP_084757669.1 | -
DASYN120: CDP-diacylglycerol synthetase (n-C12:0) | CTP + H+ + 1,2-didodecanoyl-sn-glycerol 3-phosphate => CDP-1,2-didodecanoylglycerol + Diphosphate | cytosol | 2.7.7.41 | WP_018617701.1 or WP_018620620.1 | -
PGSA120: Phosphatidylglycerol synthase (n-C12:0) | CDP-1,2-didodecanoylglycerol + Glycerol 3-phosphate => CMP + H+ + Phosphatidylglycerophosphate (didodecanoyl, n-C12:0) | cytosol | 2.7.8.5 | - | -
PGPP120: Phosphatidylglycerol phosphate phosphatase (n-C14:0) | H2O + Phosphatidylglycerophosphate (didodecanoyl, n-C12:0) => Phosphatidylglycerol (didodecanoyl, n-C12:0) + Phosphate | cytosol | 3.1.3.27 | WP_018622718.1 | -
PSSA120: Phosphatidylserine syntase (n-C12:0) | CDP-1,2-didodecanoylglycerol + L-Serine => CMP + H+ + Phosphatidylserine (didodecanoyl, n-C12:0) | cytosol | 2.7.8.8 | WP_018619351.1 | -
PSD120: Phosphatidylserine decarboxylase (n-C12:0) | H+ + Phosphatidylserine (didodecanoyl, n-C12:0) => CO2 + Phosphatidylethanolamine (didodecanoyl, n-C12:0) | cytosol | 4.1.1.65 | WP_018618656.1 | -
PAPA120: Phosphatidate phosphatase (n-C12:0) | H2O + 1,2-didodecanoyl-sn-glycerol 3-phosphate => 1,2-Diacyl-sn-glycerol (didodecanoyl, n-C12:0) + Phosphate | cytosol | - | - | -
DAGK120: Diacylglycerol kinase (n-C12:0) | 1,2-Diacyl-sn-glycerol (didodecanoyl, n-C12:0) + ATP => ADP + H+ + 1,2-didodecanoyl-sn-glycerol 3-phosphate | cytosol | - | WP_018620193.1 or WP_018621221.1 | -
APH120: Acylphosphatase (C12:0) | Dodecanoly-phosphate (n-C12:0) + H2O => Dodecanoate (n-C12:0) + 2 H+ + Phosphate | cytosol | - | WP_018621872.1 | -
ACPPAT140: Acyl-(acyl carrier protein):phosphate acyltransferase (C14:0) | H+ + Myristoyl-ACP (n-C14:0ACP) + Phosphate => Acyl carrier protein + Tetradecanoyl-phosphate (n-C14:0) | cytosol | - | WP_018618828.1 | -
APG3PAT140: Acyl-phosphate:glycerol-3-phosphate acyltransferase (C14:0) | Glycerol 3-phosphate + Tetradecanoyl-phosphate (n-C14:0) => 1-tetradecanoyl-sn-glycerol 3-phosphate + H+ + Phosphate | cytosol | - | WP_018620231.1 | -
AGPAT140: 1-tetradecanoyl-sn-glycerol 3-phosphate O-acyltransferase (n-C14:0) | 1-tetradecanoyl-sn-glycerol 3-phosphate + Myristoyl-ACP (n-C14:0ACP) => Acyl carrier protein + 1,2-ditetradecanoyl-sn-glycerol 3-phosphate | cytosol | 2.3.1.51 | WP_018618517.1 | -
DASYN140: CDP-diacylglycerol synthetase (n-C14:0) | CTP + H+ + 1,2-ditetradecanoyl-sn-glycerol 3-phosphate => CDP-1,2-ditetradecanoylglycerol + Diphosphate | cytosol | 2.7.7.41 | WP_018617701.1 or WP_018620620.1 | -
PGSA140: Phosphatidylglycerol synthase (n-C14:0) | CDP-1,2-ditetradecanoylglycerol + Glycerol 3-phosphate => CMP + H+ + Phosphatidylglycerophosphate (ditetradecanoyl, n-C14:0) | cytosol | - | - | -
PGPP140: Phosphatidylglycerol phosphate phosphatase (n-C14:0) | H2O + Phosphatidylglycerophosphate (ditetradecanoyl, n-C14:0) => Phosphatidylglycerol (ditetradecanoyl, n-C14:0) + Phosphate | cytosol | - | WP_018622718.1 | -
PSSA140: Phosphatidylserine syntase (n-C14:0) | CDP-1,2-ditetradecanoylglycerol + L-Serine => CMP + H+ + Phosphatidylserine (ditetradecanoyl, n-C14:0) | cytosol | - | WP_018619351.1 | -
PSD140: Phosphatidylserine decarboxylase (n-C14:0) | H+ + Phosphatidylserine (ditetradecanoyl, n-C14:0) => CO2 + Phosphatidylethanolamine (ditetradecanoyl, n-C14:0) | cytosol | - | WP_018618656.1 | -
PAPA140: Phosphatidate phosphatase (n-C14:0) | H2O + 1,2-ditetradecanoyl-sn-glycerol 3-phosphate => 1,2-Diacyl-sn-glycerol (ditetradecanoyl, n-C14:0) + Phosphate | cytosol | - | - | -
DAGK140: Diacylglycerol kinase (n-C14:0) | 1,2-Diacyl-sn-glycerol (ditetradecanoyl, n-C14:0) + ATP => ADP + H+ + 1,2-ditetradecanoyl-sn-glycerol 3-phosphate | cytosol | - | WP_018620193.1 or WP_018621221.1 | -
APH140: Acylphosphatase (C14:0) | H2O + Tetradecanoyl-phosphate (n-C14:0) => 2 H+ + Phosphate + Tetradecanoate (n-C14:0) | cytosol | - | WP_018621872.1 | -
ACPPAT141: Acyl-(acyl carrier protein):phosphate acyltransferase (C14:1) | H+ + Phosphate + Cis-tetradec-7-enoyl-[acyl-carrier protein] (n-C14:1) => Acyl carrier protein + Tetradecanoyl-phosphate (n-C14:1) | cytosol | - | WP_018618828.1 | -
APG3PAT141: Acyl-phosphate:glycerol-3-phosphate acyltransferase (C14:1) | Glycerol 3-phosphate + Tetradecanoyl-phosphate (n-C14:1) => 1-tetradec-7-enoyl-sn-glycerol 3-phosphate + H+ + Phosphate | cytosol | - | WP_018620231.1 | -
AGPAT141: 1-tetradec-7-enoyl-sn-glycerol 3-phosphate O-acyltransferase (n-C14:1) | 1-tetradec-7-enoyl-sn-glycerol 3-phosphate + Cis-tetradec-7-enoyl-[acyl-carrier protein] (n-C14:1) => Acyl carrier protein + 1,2-ditetradec-7-enoyl-sn-glycerol 3-phosphate | cytosol | 2.3.1.51 | WP_018618517.1 | -
DASYN141: CDP-diacylglycerol synthetase (n-C14:1) | CTP + H+ + 1,2-ditetradec-7-enoyl-sn-glycerol 3-phosphate => CDP-1,2-ditetradec-7-enoylglycerol + Diphosphate | cytosol | 2.7.7.41 | WP_018620620.1 | -
PGSA141: Phosphatidylglycerol synthase (n-C14:1) | CDP-1,2-ditetradec-7-enoylglycerol + Glycerol 3-phosphate => CMP + H+ + Phosphatidylglycerophosphate (ditetradec-7-enoyl, n-C14:1) | cytosol | - | - | -
PGPP141: Phosphatidylglycerol phosphate phosphatase (n-C14:1) | H2O + Phosphatidylglycerophosphate (ditetradec-7-enoyl, n-C14:1) => Phosphatidylglycerol (ditetradec-7-enoyl, n-C14:1) + Phosphate | cytosol | - | WP_018622718.1 | -
PSSA141: Phosphatidylserine syntase (n-C14:1) | CDP-1,2-ditetradec-7-enoylglycerol + L-Serine => CMP + H+ + Phosphatidylserine (ditetradec-7-enoyl, n-C14:1) | cytosol | - | WP_018619351.1 | -
PSD141: Phosphatidylserine decarboxylase (n-C14:1) | H+ + Phosphatidylserine (ditetradec-7-enoyl, n-C14:1) => CO2 + Phosphatidylethanolamine (ditetradec-7-enoyl, n-C14:1) | cytosol | - | WP_018618656.1 | -
PAPA141: Phosphatidate phosphatase (n-C14:1) | H2O + 1,2-ditetradec-7-enoyl-sn-glycerol 3-phosphate => 1,2-Diacyl-sn-glycerol (ditetradec-7-enoyl, n-C14:1) + Phosphate | cytosol | - | - | -
DAGK141: Diacylglycerol kinase (n-C14:1) | 1,2-Diacyl-sn-glycerol (ditetradec-7-enoyl, n-C14:1) + ATP => ADP + H+ + 1,2-ditetradec-7-enoyl-sn-glycerol 3-phosphate | cytosol | - | WP_018620193.1 | -
APH141: Acylphosphatase (C14:1) | H2O + Tetradecanoyl-phosphate (n-C14:1) => 2 H+ + Phosphate + Tetradecenoate (n-C14:1) | cytosol | - | WP_018621872.1 | -
ACPPAT160: Acyl-(acyl carrier protein):phosphate acyltransferase (C16:0) | H+ + Palmitoyl-ACP (n-C16:0ACP) + Phosphate => Acyl carrier protein + Hexadecanoyl-phosphate (n-C16:0) | cytosol | - | WP_018618828.1 | -
APG3PAT160: Acyl-phosphate:glycerol-3-phosphate acyltransferase (C16:0) | Glycerol 3-phosphate + Hexadecanoyl-phosphate (n-C16:0) => 1-hexadecanoyl-sn-glycerol 3-phosphate + H+ + Phosphate | cytosol | - | WP_018620231.1 | -
AGPAT160: 1-hexadecanoyl-sn-glycerol 3-phosphate O-acyltransferase (n-C16:0) | 1-hexadecanoyl-sn-glycerol 3-phosphate + Palmitoyl-ACP (n-C16:0ACP) => Acyl carrier protein + 1,2-dihexadecanoyl-sn-glycerol 3-phosphate | cytosol | 2.3.1.51 | WP_018618517.1 or WP_084757669.1 | -
DASYN160: CDP-diacylglycerol synthetase (n-C16:0) | CTP + H+ + 1,2-dihexadecanoyl-sn-glycerol 3-phosphate => CDP-1,2-dihexadecanoylglycerol + Diphosphate | cytosol | 2.7.7.41 | WP_018617701.1 or WP_018620620.1 | -
CDPPT160 | CDP-1,2-dihexadecanoylglycerol + Myo-Inositol => CMP + H+ + Phosphatidyl 1D myo inositol | cytosol | - | WP_018622715.1 | -
PGSA160: Phosphatidylglycerol synthase (n-C16:0) | CDP-1,2-dihexadecanoylglycerol + Glycerol 3-phosphate => CMP + H+ + Phosphatidylglycerophosphate (dihexadecanoyl, n-C16:0) | cytosol | 2.7.8.5 | - | -
PGPP160: Phosphatidylglycerol phosphate phosphatase (n-C16:0) | H2O + Phosphatidylglycerophosphate (dihexadecanoyl, n-C16:0) => Phosphatidylglycerol (dihexadecanoyl, n-C16:0) + Phosphate | cytosol | 3.1.3.27 | WP_018622718.1 | -
PSSA160: Phosphatidylserine syntase (n-C16:0) | CDP-1,2-dihexadecanoylglycerol + L-Serine => CMP + H+ + Phosphatidylserine (dihexadecanoyl, n-C16:0) | cytosol | 2.7.8.8 | WP_018619351.1 | -
PSD160: Phosphatidylserine decarboxylase (n-C16:0) | H+ + Phosphatidylserine (dihexadecanoyl, n-C16:0) => CO2 + Phosphatidylethanolamine (dihexadecanoyl, n-C16:0) | cytosol | 4.1.1.65 | WP_018618656.1 | -
APH160: Acylphosphatase (C16:0) | H2O + Hexadecanoyl-phosphate (n-C16:0) => 2 H+ + Hexadecanoate (n-C16:0) + Phosphate | cytosol | - | WP_018621872.1 | -
2AGPEAT160: 2-acyl-glycerophospho-ethanolamine acyltransferase (n-C16:0) | 2-Acyl-sn-glycero-3-phosphoethanolamine (n-C16:0) + ATP + Hexadecanoate (n-C16:0) => AMP + Phosphatidylethanolamine (dihexadecanoyl, n-C16:0) + Diphosphate | cytosol | 2.3.1.40 | WP_018622815.1 | -
ACPPAT161: Acyl-(acyl carrier protein):phosphate acyltransferase (C16:1) | H+ + Cis-hexadec-9-enoyl-[acyl-carrier protein] (n-C16:1) + Phosphate => Acyl carrier protein + Hexadecanoyl-phosphate (n-C16:1) | cytosol | - | WP_018618828.1 | -
APG3PAT161: Acyl-phosphate:glycerol-3-phosphate acyltransferase (C16:1) | Glycerol 3-phosphate + Hexadecanoyl-phosphate (n-C16:1) => 1-hexadec-9-enoyl-sn-glycerol 3-phosphate + H+ + Phosphate | cytosol | - | WP_018620231.1 | -
AGPAT161: 1-hexadec-7-enoyl-sn-glycerol 3-phosphate O-acyltransferase (n-C16:1) | 1-hexadec-9-enoyl-sn-glycerol 3-phosphate + Cis-hexadec-9-enoyl-[acyl-carrier protein] (n-C16:1) => Acyl carrier protein + 1,2-dihexadec-9-enoyl-sn-glycerol 3-phosphate | cytosol | 2.3.1.51 | WP_018618517.1 or WP_084757669.1 | -
DASYN161: CDP-diacylglycerol synthetase (n-C16:1) | CTP + H+ + 1,2-dihexadec-9-enoyl-sn-glycerol 3-phosphate => CDP-1,2-dihexadec-9-enoylglycerol + Diphosphate | cytosol | 2.7.7.41 | WP_018617701.1 or WP_018620620.1 | -
PGSA161: Phosphatidylglycerol synthase (n-C16:1) | CDP-1,2-dihexadec-9-enoylglycerol + Glycerol 3-phosphate => CMP + H+ + Phosphatidylglycerophosphate (dihexadec-9-enoyl, n-C16:1) | cytosol | 2.7.8.5 | - | -
PGPP161: Phosphatidylglycerol phosphate phosphatase (n-C16:1) | H2O + Phosphatidylglycerophosphate (dihexadec-9-enoyl, n-C16:1) => Phosphatidylglycerol (dihexadec-9-enoyl, n-C16:1) + Phosphate | cytosol | 3.1.3.27 | WP_018622718.1 | -
PSSA161: Phosphatidylserine syntase (n-C16:1) | CDP-1,2-dihexadec-9-enoylglycerol + L-Serine => CMP + H+ + Phosphatidylserine (dihexadec-9-enoyl, n-C16:1) | cytosol | 2.7.8.8 | WP_018619351.1 | -
PSD161: Phosphatidylserine decarboxylase (n-C16:1) | H+ + Phosphatidylserine (dihexadec-9-enoyl, n-C16:1) => CO2 + Phosphatidylethanolamine (dihexadec-9enoyl, n-C16:1) | cytosol | 4.1.1.65 | WP_018618656.1 | -
PAPA161: Phosphatidate phosphatase (n-C16:1) | H2O + 1,2-dihexadec-9-enoyl-sn-glycerol 3-phosphate => 1,2-Diacyl-sn-glycerol (dihexadec-9-enoyl, n-C16:1) + Phosphate | cytosol | - | - | -
DAGK161: Diacylglycerol kinase (n-C16:1) | 1,2-Diacyl-sn-glycerol (dihexadec-9-enoyl, n-C16:1) + ATP => ADP + H+ + 1,2-dihexadec-9-enoyl-sn-glycerol 3-phosphate | cytosol | - | WP_018620193.1 or WP_018621221.1 | -
APH161: Acylphosphatase (C16:1) | H2O + Hexadecanoyl-phosphate (n-C16:1) => 2 H+ + Hexadecenoate (n-C16:1) + Phosphate | cytosol | - | WP_018621872.1 | -
ACPPAT180: Acyl-(acyl carrier protein):phosphate acyltransferase (C18:0) | H+ + Octadecanoyl-ACP (n-C18:0ACP) + Phosphate => Acyl carrier protein + Octadecanoyl-phosphate (n-C18:0) | cytosol | - | WP_018618828.1 | -
APG3PAT180: Acyl-phosphate:glycerol-3-phosphate acyltransferase (C18:0) | Glycerol 3-phosphate + Octadecanoyl-phosphate (n-C18:0) => 1-octadecanoyl-sn-glycerol 3-phosphate + H+ + Phosphate | cytosol | - | WP_018620231.1 | -
AGPAT180: 1-octadecanoyl-sn-glycerol 3-phosphate O-acyltransferase (n-C18:0) | 1-octadecanoyl-sn-glycerol 3-phosphate + Octadecanoyl-ACP (n-C18:0ACP) => Acyl carrier protein + 1,2-dioctadecanoyl-sn-glycerol 3-phosphate | cytosol | 2.3.1.51 | WP_018618517.1 or WP_084757669.1 | -
DASYN180: CDP-diacylglycerol synthetase (n-C18:0) | CTP + H+ + 1,2-dioctadecanoyl-sn-glycerol 3-phosphate => CDP-1,2-dioctadecanoylglycerol + Diphosphate | cytosol | 2.7.7.41 | WP_018617701.1 or WP_018620620.1 | -
PGSA180: Phosphatidylglycerol synthase (n-C18:0) | CDP-1,2-dioctadecanoylglycerol + Glycerol 3-phosphate => CMP + H+ + Phosphatidylglycerophosphate (dioctadecanoyl, n-C18:0) | cytosol | 2.7.8.5 | - | -
PGPP180: Phosphatidylglycerol phosphate phosphatase (n-C18:0) | H2O + Phosphatidylglycerophosphate (dioctadecanoyl, n-C18:0) => Phosphatidylglycerol (dioctadecanoyl, n-C18:0) + Phosphate | cytosol | 3.1.3.27 | WP_018622718.1 | -
PSSA180: Phosphatidylserine syntase (n-C18:0) | CDP-1,2-dioctadecanoylglycerol + L-Serine => CMP + H+ + Phosphatidylserine (dioctadecanoyl, n-C18:0) | cytosol | 2.7.8.8 | WP_018619351.1 | -
PSD180: Phosphatidylserine decarboxylase (n-C18:0) | H+ + Phosphatidylserine (dioctadecanoyl, n-C18:0) => CO2 + Phosphatidylethanolamine (dioctadecanoyl, n-C18:0) | cytosol | 4.1.1.65 | WP_018618656.1 | -
PAPA180: Phosphatidate phosphatase (n-C18:0) | H2O + 1,2-dioctadecanoyl-sn-glycerol 3-phosphate => 1,2-Diacyl-sn-glycerol (dioctadecanoyl, n-C18:0) + Phosphate | cytosol | - | - | -
DAGK180: Diacylglycerol kinase (n-C18:0) | 1,2-Diacyl-sn-glycerol (dioctadecanoyl, n-C18:0) + ATP => ADP + H+ + 1,2-dioctadecanoyl-sn-glycerol 3-phosphate | cytosol | - | WP_018620193.1 or WP_018621221.1 | -
APH180: Acylphosphatase (C18:0) | H2O + Octadecanoyl-phosphate (n-C18:0) => 2 H+ + Octadecanoate (n-C18:0) + Phosphate | cytosol | - | WP_018621872.1 | -
2AGPEAT180: 2-acyl-glycerophospho-ethanolamine acyltransferase (n-C18:0) | 2-Acyl-sn-glycero-3-phosphoethanolamine (n-C18:0) + ATP + Octadecanoate (n-C18:0) => AMP + Phosphatidylethanolamine (dioctadecanoyl, n-C18:0) + Diphosphate | cytosol | 2.3.1.40 | WP_018622815.1 | -
ACPPAT181: Acyl-(acyl carrier protein):phosphate acyltransferase (C18:1) | H+ + Cis-octadec-11-enoyl-[acyl-carrier protein] (n-C18:1) + Phosphate => Acyl carrier protein + Octadecanoyl-phosphate (n-C18:1) | cytosol | - | WP_018618828.1 | -
APG3PAT181: Acyl-phosphate:glycerol-3-phosphate acyltransferase (C18:1) | Glycerol 3-phosphate + Octadecanoyl-phosphate (n-C18:1) => 1-octadec-11-enoyl-sn-glycerol 3-phosphate + H+ + Phosphate | cytosol | - | WP_018620231.1 | -
AGPAT181: 1-octadec-7-enoyl-sn-glycerol 3-phosphate O-acyltransferase (n-C18:1) | 1-octadec-11-enoyl-sn-glycerol 3-phosphate + Cis-octadec-11-enoyl-[acyl-carrier protein] (n-C18:1) => Acyl carrier protein + 1,2-dioctadec-11-enoyl-sn-glycerol 3-phosphate | cytosol | 2.3.1.51 | WP_018618517.1 or WP_084757669.1 | -
DASYN181: CDP-diacylglycerol synthetase (n-C18:1) | CTP + H+ + 1,2-dioctadec-11-enoyl-sn-glycerol 3-phosphate => CDP-1,2-dioctadec-11-enoylglycerol + Diphosphate | cytosol | 2.7.7.41 | WP_018617701.1 or WP_018620620.1 | -
PGSA181: Phosphatidylglycerol synthase (n-C18:1) | CDP-1,2-dioctadec-11-enoylglycerol + Glycerol 3-phosphate => CMP + H+ + Phosphatidylglycerophosphate (dioctadec-11-enoyl, n-C18:1) | cytosol | 2.7.8.5 | - | -
PGPP181: Phosphatidylglycerol phosphate phosphatase (n-C18:1) | H2O + Phosphatidylglycerophosphate (dioctadec-11-enoyl, n-C18:1) => Phosphatidylglycerol (dioctadec-11-enoyl, n-C18:1) + Phosphate | cytosol | 3.1.3.27 | WP_018622718.1 | -
PSSA181: Phosphatidylserine syntase (n-C18:1) | CDP-1,2-dioctadec-11-enoylglycerol + L-Serine => CMP + H+ + Phosphatidylserine (dioctadec-11-enoyl, n-C18:1) | cytosol | 2.7.8.8 | WP_018619351.1 | -
PSD181: Phosphatidylserine decarboxylase (n-C18:1) | H+ + Phosphatidylserine (dioctadec-11-enoyl, n-C18:1) => CO2 + Phosphatidylethanolamine (dioctadec-11-enoyl, n-C18:1) | cytosol | 4.1.1.65 | WP_018618656.1 | -
PAPA181: Phosphatidate phosphatase (n-C18:1) | H2O + 1,2-dioctadec-11-enoyl-sn-glycerol 3-phosphate => 1,2-Diacyl-sn-glycerol (dioctadec-11-enoyl, n-C18:1) + Phosphate | cytosol | - | - | -
DAGK181: Diacylglycerol kinase (n-C18:1) | 1,2-Diacyl-sn-glycerol (dioctadec-11-enoyl, n-C18:1) + ATP => ADP + H+ + 1,2-dioctadec-11-enoyl-sn-glycerol 3-phosphate | cytosol | - | WP_018620193.1 or WP_018621221.1 | -
APH181: Acylphosphatase (C18:1) | H2O + Octadecanoyl-phosphate (n-C18:1) => 2 H+ + Octadecenoate (n-C18:1) + Phosphate | cytosol | - | WP_018621872.1 | -
ALR4x: Aldose reductase (acetol) | Acetol + H+ + NADH => (R)-Propane-1,2-diol + NAD+ | cytosol | - | - | -
DAGK160: Diacylglycerol kinase (n-C16:0) | 1,2-Diacyl-sn-glycerol (dihexadecanoyl, n-C16:0) + ATP => ADP + H+ + 1,2-dihexadecanoyl-sn-glycerol 3-phosphate | cytosol | 2.7.1.107 | WP_018620193.1 or WP_018621221.1 | -
GPDDA2: Glycerophosphodiester phosphodiesterase (Glycerophosphoethanolamine) | Sn-Glycero-3-phosphoethanolamine + H2O => Ethanolamine + Glycerol 3-phosphate + H+ | cytosol | 3.1.4.46 | WP_018618578.1 or WP_018618752.1 or WP_018619941.1 or WP_018620682.1 | -
G3PAT120: Glycerol-3-phosphate acyltransferase (C12:0) | Dodecanoyl-ACP (n-C12:0ACP) + Glycerol 3-phosphate => 1-dodecanoyl-sn-glycerol 3-phosphate + Acyl carrier protein | cytosol | 2.3.1.15 | WP_018618828.1 | -
G3PAT140: Glycerol-3-phosphate acyltransferase (C14:0) | Glycerol 3-phosphate + Myristoyl-ACP (n-C14:0ACP) => 1-tetradecanoyl-sn-glycerol 3-phosphate + Acyl carrier protein | cytosol | 2.3.1.15 | WP_018618828.1 | -
G3PAT160: Glycerol-3-phosphate acyltransferase (C16:0) | Glycerol 3-phosphate + Palmitoyl-ACP (n-C16:0ACP) => 1-hexadecanoyl-sn-glycerol 3-phosphate + Acyl carrier protein | cytosol | 2.3.1.15 | WP_018618828.1 | -
G3PAT161: Glycerol-3-phosphate acyltransferase (C16:1) | Glycerol 3-phosphate + Cis-hexadec-9-enoyl-[acyl-carrier protein] (n-C16:1) => 1-hexadec-9-enoyl-sn-glycerol 3-phosphate + Acyl carrier protein | cytosol | 2.3.1.15 | WP_018618828.1 | -
G3PAT180: Glycerol-3-phosphate acyltransferase (C18:0) | Glycerol 3-phosphate + Octadecanoyl-ACP (n-C18:0ACP) => 1-octadecanoyl-sn-glycerol 3-phosphate + Acyl carrier protein | cytosol | 2.3.1.15 | WP_018618828.1 | -
G3PAT181: Glycerol-3-phosphate acyltransferase (C18:1) | Glycerol 3-phosphate + Cis-octadec-11-enoyl-[acyl-carrier protein] (n-C18:1) => 1-octadec-11-enoyl-sn-glycerol 3-phosphate + Acyl carrier protein | cytosol | 2.3.1.15 | WP_018618828.1 | -
G3PD1: Glycerol-3-phosphate dehydrogenase (NAD) | Glycerol 3-phosphate + NAD+ <=> Dihydroxyacetone phosphate + H+ + NADH | cytosol | 1.1.1.94 | WP_018618839.1 or WP_018621293.1 | -
GPDDA4: Glycerophosphodiester phosphodiesterase (Glycerophosphoglycerol) | Glycerophosphoglycerol + H2O => Glycerol + Glycerol 3-phosphate + H+ | cytosol | 3.1.4.46 | WP_018618752.1 or WP_018619941.1 or WP_018620682.1 | -
PGPP120pp: Phosphatidylglycerol phosphate phosphatase (periplasm, n-C14:0) | H2O + Phosphatidylglycerophosphate (didodecanoyl, n-C12:0) => Phosphatidylglycerol (didodecanoyl, n-C12:0) + Phosphate | periplasm | 3.1.3.27 | WP_018622718.1 | -
PLIPA2G120pp: Phospholipase A2 (phosphatidylglycerol, n-C12:0) (periplasm) | H2O + Phosphatidylglycerol (didodecanoyl, n-C12:0) => 1-Acyl-sn-glycero-3-phosphoglycerol (n-C12:0) + Dodecanoate (n-C12:0) + H+ | periplasm | - | - | -
LPLIPAL1G120pp: Lysophospholipase L1 (2-acylglycerophosphoglycerol, n-C12:0) (periplasm) | 1-Acyl-sn-glycero-3-phosphoglycerol (n-C12:0) + H2O => Dodecanoate (n-C12:0) + Glycerophosphoglycerol + H+ | periplasm | - | WP_018620277.1 | -
PGPP140pp: Phosphatidylglycerol phosphate phosphatase (periplasm, n-C14:0) | H2O + Phosphatidylglycerophosphate (ditetradecanoyl, n-C14:0) => Phosphatidylglycerol (ditetradecanoyl, n-C14:0) + Phosphate | periplasm | - | WP_018622718.1 | -
PLIPA2G140pp: Phospholipase A2 (phosphatidylglycerol, n-C14:0) (periplasm) | H2O + Phosphatidylglycerol (ditetradecanoyl, n-C14:0) => 1-Acyl-sn-glycero-3-phosphoglycerol (n-C14:0) + H+ + Tetradecanoate (n-C14:0) | periplasm | - | - | -
LPLIPAL1G140pp: Lysophospholipase L1 (2-acylglycerophosphoglycerol, n-C14:0) (periplasm) | 1-Acyl-sn-glycero-3-phosphoglycerol (n-C14:0) + H2O => Glycerophosphoglycerol + H+ + Tetradecanoate (n-C14:0) | periplasm | - | WP_018620277.1 | -
PGPP141pp: Phosphatidylglycerol phosphate phosphatase (periplasm, n-C14:1) | H2O + Phosphatidylglycerophosphate (ditetradec-7-enoyl, n-C14:1) => Phosphatidylglycerol (ditetradec-7-enoyl, n-C14:1) + Phosphate | periplasm | - | WP_018622718.1 | -
PLIPA2G141pp: Phospholipase A2 (phosphatidylglycerol, n-C14:1) (periplasm) | H2O + Phosphatidylglycerol (ditetradec-7-enoyl, n-C14:1) => 1-Acyl-sn-glycero-3-phosphoglycerol (n-C14:1) + H+ + Tetradecenoate (n-C14:1) | periplasm | - | - | -
LPLIPAL1G141pp: Lysophospholipase L1 (2-acylglycerophosphoglycerol, n-C14:1) (periplasm) | 1-Acyl-sn-glycero-3-phosphoglycerol (n-C14:1) + H2O => Glycerophosphoglycerol + H+ + Tetradecenoate (n-C14:1) | periplasm | - | WP_018620277.1 | -
PGPP160pp: Phosphatidylglycerol phosphate phosphatase (periplasm, n-C16:0) | H2O + Phosphatidylglycerophosphate (dihexadecanoyl, n-C16:0) => Phosphatidylglycerol (dihexadecanoyl, n-C16:0) + Phosphate | periplasm | 3.1.3.27 | WP_018622718.1 | -
PLIPA2G160pp: Phospholipase A2 (phosphatidylglycerol, n-C16:0) (periplasm) | H2O + Phosphatidylglycerol (dihexadecanoyl, n-C16:0) => 1-Acyl-sn-glycero-3-phosphoglycerol (n-C16:0) + H+ + Hexadecanoate (n-C16:0) | periplasm | - | - | -
LPLIPAL1G160pp: Lysophospholipase L1 (2-acylglycerophosphoglycerol, n-C16:0) (periplasm) | 1-Acyl-sn-glycero-3-phosphoglycerol (n-C16:0) + H2O => Glycerophosphoglycerol + H+ + Hexadecanoate (n-C16:0) | periplasm | - | WP_018620277.1 | -
PGPP161pp: Phosphatidylglycerol phosphate phosphatase (periplasm, n-C16:1) | H2O + Phosphatidylglycerophosphate (dihexadec-9-enoyl, n-C16:1) => Phosphatidylglycerol (dihexadec-9-enoyl, n-C16:1) + Phosphate | periplasm | 3.1.3.27 | WP_018622718.1 | -
PLIPA2G161pp: Phospholipase A2 (phosphatidylglycerol, n-C16:1) (periplasm) | H2O + Phosphatidylglycerol (dihexadec-9-enoyl, n-C16:1) => 1-Acyl-sn-glycero-3-phosphoglycerol (n-C16:1) + H+ + Hexadecenoate (n-C16:1) | periplasm | - | - | -
LPLIPAL1G161pp: Lysophospholipase L1 (2-acylglycerophosphoglycerol, n-C16:1) (periplasm) | 1-Acyl-sn-glycero-3-phosphoglycerol (n-C16:1) + H2O => Glycerophosphoglycerol + H+ + Hexadecenoate (n-C16:1) | periplasm | - | WP_018620277.1 | -
PGPP180pp: Phosphatidylglycerol phosphate phosphatase (periplasm, n-C18:0) | H2O + Phosphatidylglycerophosphate (dioctadecanoyl, n-C18:0) => Phosphatidylglycerol (dioctadecanoyl, n-C18:0) + Phosphate | periplasm | 3.1.3.27 | WP_018622718.1 | -
PLIPA2G180pp: Phospholipase A2 (phosphatidylglycerol, n-C18:0) (periplasm) | H2O + Phosphatidylglycerol (dioctadecanoyl, n-C18:0) => 1-Acyl-sn-glycero-3-phosphoglycerol (n-C18:0) + H+ + Octadecanoate (n-C18:0) | periplasm | - | - | -
LPLIPAL1G180pp: Lysophospholipase L1 (2-acylglycerophosphoglycerol, n-C18:0) (periplasm) | 1-Acyl-sn-glycero-3-phosphoglycerol (n-C18:0) + H2O => Glycerophosphoglycerol + H+ + Octadecanoate (n-C18:0) | periplasm | - | WP_018620277.1 | -
PGPP181pp: Phosphatidylglycerol phosphate phosphatase (periplasm, n-C18:1) | H2O + Phosphatidylglycerophosphate (dioctadec-11-enoyl, n-C18:1) => Phosphatidylglycerol (dioctadec-11-enoyl, n-C18:1) + Phosphate | periplasm | 3.1.3.27 | WP_018622718.1 | -
PLIPA2G181pp: Phospholipase A2 (phosphatidylglycerol, n-C18:1) (periplasm) | H2O + Phosphatidylglycerol (dioctadec-11-enoyl, n-C18:1) => 1-Acyl-sn-glycero-3-phosphoglycerol (n-C18:1) + H+ + Octadecenoate (n-C18:1) | periplasm | - | - | -
LPLIPAL1G181pp: Lysophospholipase L1 (2-acylglycerophosphoglycerol, n-C18:1) (periplasm) | 1-Acyl-sn-glycero-3-phosphoglycerol (n-C18:1) + H2O => Glycerophosphoglycerol + H+ + Octadecenoate (n-C18:1) | periplasm | - | WP_018620277.1 | -
PLIPA2A120pp: Phospholipase A2 (phosphatidate, n-C12:0) (periplasm) | H2O + 1,2-didodecanoyl-sn-glycerol 3-phosphate => 1-dodecanoyl-sn-glycerol 3-phosphate + Dodecanoate (n-C12:0) + H+ | periplasm | 3.1.1.4 | - | -
LPLIPAL1A120pp: Lysophospholipase L1 (2-acylglycerophosphotidate, n-C12:0) (periplasm) | 1-dodecanoyl-sn-glycerol 3-phosphate + H2O => Dodecanoate (n-C12:0) + Glycerol 3-phosphate + H+ | periplasm | 3.1.1.5 | WP_018620277.1 | -
PLIPA2A140pp: Phospholipase A2 (phosphatidate, n-C14:0) (periplasm) | H2O + 1,2-ditetradecanoyl-sn-glycerol 3-phosphate => 1-tetradecanoyl-sn-glycerol 3-phosphate + H+ + Tetradecanoate (n-C14:0) | periplasm | 3.1.1.4 | - | -
LPLIPAL1A140pp: Lysophospholipase L1 (2-acylglycerophosphotidate, n-C14:0) (periplasm) | 1-tetradecanoyl-sn-glycerol 3-phosphate + H2O => Glycerol 3-phosphate + H+ + Tetradecanoate (n-C14:0) | periplasm | 3.1.1.5 | WP_018620277.1 | -
PLIPA2A141pp: Phospholipase A2 (phosphatidate, n-C14:1) (periplasm) | H2O + 1,2-ditetradec-7-enoyl-sn-glycerol 3-phosphate => 1-tetradec-7-enoyl-sn-glycerol 3-phosphate + H+ + Tetradecenoate (n-C14:1) | periplasm | 3.1.1.4 | - | -
LPLIPAL1A141pp: Lysophospholipase L1 (2-acylglycerophosphotidate, n-C14:1) (periplasm) | 1-tetradec-7-enoyl-sn-glycerol 3-phosphate + H2O => Glycerol 3-phosphate + H+ + Tetradecenoate (n-C14:1) | periplasm | 3.1.1.5 | WP_018620277.1 | -
PLIPA2A160pp: Phospholipase A2 (phosphatidate, n-C16:0) (periplasm) | H2O + 1,2-dihexadecanoyl-sn-glycerol 3-phosphate => 1-hexadecanoyl-sn-glycerol 3-phosphate + H+ + Hexadecanoate (n-C16:0) | periplasm | 3.1.1.4 | - | -
LPLIPAL1A160pp: Lysophospholipase L1 (2-acylglycerophosphotidate, n-C16:0) (periplasm) | 1-hexadecanoyl-sn-glycerol 3-phosphate + H2O => Glycerol 3-phosphate + H+ + Hexadecanoate (n-C16:0) | periplasm | 3.1.1.5 | WP_018620277.1 | -
PLIPA2A161pp: Phospholipase A2 (phosphatidate, n-C16:1) (periplasm) | H2O + 1,2-dihexadec-9-enoyl-sn-glycerol 3-phosphate => 1-hexadec-9-enoyl-sn-glycerol 3-phosphate + H+ + Hexadecenoate (n-C16:1) | periplasm | - | - | -
LPLIPAL1A161pp: Lysophospholipase L1 (2-acylglycerophosphotidate, n-C16:1) (periplasm) | 1-hexadec-9-enoyl-sn-glycerol 3-phosphate + H2O => Glycerol 3-phosphate + H+ + Hexadecenoate (n-C16:1) | periplasm | - | WP_018620277.1 | -
PLIPA2A180pp: Phospholipase A2 (phosphatidate, n-C18:0) (periplasm) | H2O + 1,2-dioctadecanoyl-sn-glycerol 3-phosphate => 1-octadecanoyl-sn-glycerol 3-phosphate + H+ + Octadecanoate (n-C18:0) | periplasm | 3.1.1.4 | - | -
LPLIPAL1A180pp: Lysophospholipase L1 (2-acylglycerophosphotidate, n-C18:0) (periplasm) | 1-octadecanoyl-sn-glycerol 3-phosphate + H2O => Glycerol 3-phosphate + H+ + Octadecanoate (n-C18:0) | periplasm | 3.1.1.5 | WP_018620277.1 | -
PLIPA2A181pp: Phospholipase A2 (phosphatidate, n-C18:1) (periplasm) | H2O + 1,2-dioctadec-11-enoyl-sn-glycerol 3-phosphate => 1-octadec-11-enoyl-sn-glycerol 3-phosphate + H+ + Octadecenoate (n-C18:1) | periplasm | - | - | -
LPLIPAL1A181pp: Lysophospholipase L1 (2-acylglycerophosphotidate, n-C18:1) (periplasm) | 1-octadec-11-enoyl-sn-glycerol 3-phosphate + H2O => Glycerol 3-phosphate + H+ + Octadecenoate (n-C18:1) | periplasm | - | WP_018620277.1 | -
PLIPA2E120pp: Phospholipase A2 (phosphatidylethanolamine, n-C12:0) (periplasm) | H2O + Phosphatidylethanolamine (didodecanoyl, n-C12:0) => 1-Acyl-sn-glycero-3-phosphoethanolamine (n-C12:0) + Dodecanoate (n-C12:0) + H+ | periplasm | - | - | -
LPLIPAL1E120pp: Lysophospholipase L1 (2-acylglycerophosphoethanolamine, n-C12:0) (periplasm) | 1-Acyl-sn-glycero-3-phosphoethanolamine (n-C12:0) + H2O => Dodecanoate (n-C12:0) + Sn-Glycero-3-phosphoethanolamine + H+ | periplasm | - | WP_018620277.1 | -
PLIPA2E140pp: Phospholipase A2 (phosphatidylethanolamine, n-C14:0) (periplasm) | H2O + Phosphatidylethanolamine (ditetradecanoyl, n-C14:0) => 1-Acyl-sn-glycero-3-phosphoethanolamine (n-C14:0) + H+ + Tetradecanoate (n-C14:0) | periplasm | - | - | -
LPLIPAL1E140pp: Lysophospholipase L1 (2-acylglycerophosphoethanolamine, n-C14:0) (periplasm) | 1-Acyl-sn-glycero-3-phosphoethanolamine (n-C14:0) + H2O => Sn-Glycero-3-phosphoethanolamine + H+ + Tetradecanoate (n-C14:0) | periplasm | - | WP_018620277.1 | -
PLIPA2E141pp: Phospholipase A2 (phosphatidylethanolamine, n-C14:1) (periplasm) | H2O + Phosphatidylethanolamine (ditetradec-7-enoyl, n-C14:1) => 1-Acyl-sn-glycero-3-phosphoethanolamine (n-C14:1) + H+ + Tetradecenoate (n-C14:1) | periplasm | - | - | -
LPLIPAL1E141pp: Lysophospholipase L1 (2-acylglycerophosphoethanolamine, n-C14:1) (periplasm) | 1-Acyl-sn-glycero-3-phosphoethanolamine (n-C14:1) + H2O => Sn-Glycero-3-phosphoethanolamine + H+ + Tetradecenoate (n-C14:1) | periplasm | - | WP_018620277.1 | -
PLIPA2E160pp: Phospholipase A2 (phosphatidylethanolamine, n-C16:0) (periplasm) | H2O + Phosphatidylethanolamine (dihexadecanoyl, n-C16:0) => 1-Acyl-sn-glycero-3-phosphoethanolamine (n-C16:0) + H+ + Hexadecanoate (n-C16:0) | periplasm | - | - | -
LPLIPAL1E160pp: Lysophospholipase L1 (2-acylglycerophosphoethanolamine, n-C16:0) (periplasm) | 1-Acyl-sn-glycero-3-phosphoethanolamine (n-C16:0) + H2O => Sn-Glycero-3-phosphoethanolamine + H+ + Hexadecanoate (n-C16:0) | periplasm | - | WP_018620277.1 | -
PLIPA2E161pp: Phospholipase A2 (phosphatidylethanolamine, n-C16:1) (periplasm) | H2O + Phosphatidylethanolamine (dihexadec-9enoyl, n-C16:1) => 1-Acyl-sn-glycero-3-phosphoethanolamine (n-C16:1) + H+ + Hexadecenoate (n-C16:1) | periplasm | - | - | -
LPLIPAL1E161pp: Lysophospholipase L1 (2-acylglycerophosphoethanolamine, n-C16:1) (periplasm) | 1-Acyl-sn-glycero-3-phosphoethanolamine (n-C16:1) + H2O => Sn-Glycero-3-phosphoethanolamine + H+ + Hexadecenoate (n-C16:1) | periplasm | - | WP_018620277.1 | -
PLIPA2E180pp: Phospholipase A2 (phosphatidylethanolamine, n-C18:0) (periplasm) | H2O + Phosphatidylethanolamine (dioctadecanoyl, n-C18:0) => 1-Acyl-sn-glycero-3-phosphoethanolamine (n-C18:0) + H+ + Octadecanoate (n-C18:0) | periplasm | - | - | -
LPLIPAL1E180pp: Lysophospholipase L1 (2-acylglycerophosphoethanolamine, n-C18:0) (periplasm) | 1-Acyl-sn-glycero-3-phosphoethanolamine (n-C18:0) + H2O => Sn-Glycero-3-phosphoethanolamine + H+ + Octadecanoate (n-C18:0) | periplasm | - | WP_018620277.1 | -
PLIPA2E181pp: Phospholipase A2 (phosphatidylethanolamine, n-C18:1) (periplasm) | H2O + Phosphatidylethanolamine (dioctadec-11-enoyl, n-C18:1) => 1-Acyl-sn-glycero-3-phosphoethanolamine (n-C18:1) + H+ + Octadecenoate (n-C18:1) | periplasm | - | - | -
LPLIPAL1E181pp: Lysophospholipase L1 (2-acylglycerophosphoethanolamine, n-C18:1) (periplasm) | 1-Acyl-sn-glycero-3-phosphoethanolamine (n-C18:1) + H2O => Sn-Glycero-3-phosphoethanolamine + H+ + Octadecenoate (n-C18:1) | periplasm | - | WP_018620277.1 | -